AGORA2 Peptoniphilus phoceensis SIT15, a genome-scale metabolic model of Peptoniphilus phoceensis SIT15: subsystems with one or two reactions
Reactions are grouped by the subsystem they have in other AGORA2 strains.

1. 4-Nitrophenyl phosphate phosphohydrolase, EC 3.1.3.1, 3.1.3.2, 3.1.3.41
   4-nitrophenyl phosphate(2-) + H2O => H+ + phosphate + 4-Hydroxynitrobenzene, p-Nitrophenol  (cytoplasm)
   Genes: BN3657_RS03545 or BN3657_RS02960
Subsystem: Aminobenzoate degradation

1. carbamate hydro-lyase, EC 4.2.1.104
   Carbamate + 2 H+ <=> CO2 + Ammonium  (cytoplasm)
2. NADH:hydroxylamine oxidoreductase
   H2O + NAD+ + Ammonium <=> 2 H+ + Hydroxylamine + NADH  (cytoplasm)
   Genes: BN3657_RS04625
Subsystem: Nitrogen metabolism

1. L-Glutamate 5-Semialdehyde Dehydratase (Spontaneous)
   L-Glutamate 5-semialdehyde => 1-Pyrroline-5-carboxylate + H2O + H+  (cytoplasm)
Subsystem: Urea cycle

1. UTP-Glucose-1-Phosphate Uridylyltransferase, EC 2.7.7.9
   D-Glucose 1-phosphate + H+ + UTP <=> Diphosphate + UDPglucose  (cytoplasm)
Subsystem: Galactose metabolism

1. Glutamyl-tRNA synthetase, EC 6.1.1.17
   ATP + L-glutamate + tRNA (Glu) => AMP + L-Glutamyl-tRNA(Glu) + Diphosphate  (cytoplasm)
   Genes: BN3657_RS04885 or BN3657_RS04885
2. Prolyl-tRNA synthetase, EC 6.1.1.15
   ATP + L-proline + tRNA(Pro) => AMP + Diphosphate + L-Prolyl-tRNA(Pro)  (cytoplasm)
   Genes: BN3657_RS03875
Subsystem: tRNA Charging

1. Glycolate dehydrogenase (NAD), EC 1.1.1.26
   glyoxylate + H+ + NADH => glycolate + NAD+  (cytoplasm)
   Genes: BN3657_RS02345
2. Glycolate Dehydrogenase (NADP), EC 1.1.1.79
   glyoxylate + H+ + NADPH => glycolate + NADP+  (cytoplasm)
   Genes: BN3657_RS02345 or BN3657_RS02345
Subsystem: Glyoxylate and dicarboxylate metabolism

1. GTP Cyclohydrolase I, EC 3.5.4.16
   GTP + H2O => 7,8-dihydroneopterin 3-triphosphate(4-) + Formate + H+  (cytoplasm)
   Genes: BN3657_RS03355
Subsystem: Tetrahydrobiopterin metabolism

1. isochorismatase, EC 3.3.2.1
   H2O + Isochorismate => 2,3-Dihydro-2,3-dihydroxybenzoate + Pyruvate  (cytoplasm)
   Genes: BN3657_RS06800
Subsystem: Biosynthesis of siderophore group nonribosomal peptides

1. Isopentenyl-Diphosphate D-Isomerase, EC 5.3.3.2
   Isopentenyl diphosphate <=> Dimethylallyl diphosphate  (cytoplasm)
   Genes: BN3657_RS04470
Subsystem: Squalene and cholesterol synthesis

1. Oxaloacetate Decarboxylase, EC 1.1.1.38, 1.1.1.40, 4.1.1.-, 4.1.1.3
   H+ + Oxaloacetate => CO2 + Pyruvate  (cytoplasm)
   Genes: BN3657_RS02380
Subsystem: Unassigned

1. Phosphomannomutase, EC 5.4.2.8
   D-Mannose 1-phosphate <=> D-Mannose 6-phosphate  (cytoplasm)
   Genes: BN3657_RS06810
2. sorbitol-6-phosphate dehydrogenase, EC 1.1.1.140
   NAD+ + D-Sorbitol 6-phosphate <=> D-Fructose 6-phosphate + H+ + NADH  (cytoplasm)
   Genes: BN3657_RS05610
Subsystem: Fructose and mannose metabolism

1. Inorganic Diphosphatase, EC 3.6.1.1
   H2O + Diphosphate => H+ + 2 phosphate  (cytoplasm)
   Genes: BN3657_RS05600
Subsystem: Oxidative phosphorylation

1. Phosphate acetyltransferase, EC 2.3.1.8
   phosphate + Propanoyl-CoA => CoA + Propanoyl phosphate  (cytoplasm)
   Genes: BN3657_RS02890
Subsystem: Propanoate metabolism

1. RE3351C
   5-Hydroxyisourate + H2O <=> (R)-Allantoin + CO2  (cytoplasm)
2. Peptide-methionine thioredoxin-disulfide S-oxidoreductase
   H2O + Peptide-L-methionine + Oxidized thioredoxin <=> Peptide-L-methionine (R)-S-oxide + Reduced thioredoxin  (cytoplasm)
   Genes: BN3657_RS03415
Subsystem: Others

1. Thiamin Pyrophosphokinase (Ec 2.7.6.2)
   ATP + Thiamin => AMP + H+ + Thiamine diphosphate  (cytoplasm)
   Genes: BN3657_RS06085
Subsystem: Thiamine metabolism

1. Thioredoxin reductase (EC 1.8.1.9)
   H+ + NADPH + Oxidized thioredoxin <=> NADP+ + Reduced thioredoxin  (cytoplasm)
   Genes: BN3657_RS04485 or BN3657_RS08275
Subsystem: Sulfur metabolism

1. alpha,alpha-trehalose-phosphate synthase (UDP-forming), EC 2.4.1.15
   D-Glucose 6-phosphate + UDPglucose => H+ + alpha,alpha-Trehalose 6-phosphate + UDP  (cytoplasm)
Subsystem: Starch and sucrose metabolism

1. UDPglucoseNAD+ oxidoreductase, EC 1.1.1.22
   H2O + 2 NAD+ + UDPglucose <=> 3 H+ + 2 NADH + UDP-D-glucuronate  (cytoplasm)
Subsystem: Pentose and glucuronate interconversions

1. Hydrogen-Peroxide:Hydrogen-Peroxide Oxidoreductase Ec:1.11.1.6
   2 Hydrogen peroxide => 2 H2O + O2  (cytoplasm)
   Genes: BN3657_RS08125
Subsystem: ROS detoxification

1. ATP:Pantothenate 4-Phosphotransferase, EC 2.7.1.33
   N-[(R)-pantothenoyl]-L-cysteinate + ATP <=> N-((R)-4-Phosphopantothenoyl)-L-cysteine + ADP + H+  (cytoplasm)
   Genes: BN3657_RS01655 or BN3657_RS05005
Subsystem: CoA catabolism